Protein biosynthesis > ribosome biogenesis > large ribosomal subunit (LSU) > LSU processome > pre-60S ribosomal subunit nuclear assembly > ARPF2-ARRS1 assembly complex > component ARPF2
Oryza sativa ssp. indica, MapMan bin assignment (PLAZA 5.0)

Identifier: 17.1.2.2.1.11.1
Parent bin: Protein biosynthesis > ribosome biogenesis > large ribosomal subunit (LSU) > LSU processome > pre-60S ribosomal subunit nuclear assembly > ARPF2-ARRS1 assembly complex

Genes assigned to this bin (2):
- OsR498G0101111400.01
- OsR498G0511143200.01
